Heme O biosynthesis in Micromonospora violae

Class: Porphyrin-containing compound metabolism. Proteins placed by automatic annotation (unreviewed entries).

Sub-pathway: heme O from protoheme
Step 1 of 1: heme o synthase (EC 2.5.1.141). Genes: ctaB (EV382_3175, A0A4Q7UGH4)
  heme b + (2E,6E)-farnesyl diphosphate + H2O = Fe(II)-heme o + diphosphate [RHEA:28070]
